# N-Glycan biosynthesis - Aedes albopictus (Asian tiger mosquito)
KEGG pathway aalb00510
Organism: Aedes albopictus (Asian tiger mosquito) (Eukaryotes > Animals > Insects > Diptera)
Derived from the reference map by orthology, which does not show that the pathway is active here.
Class: Metabolism > Glycan biosynthesis and metabolism

N-glycan precursor biosynthesis (module M00055, complete in this genome):
1. Dolichyl phosphate => N-Acetyl-D-glucosaminyldiphosphodolichol. UDP-N-acetyl-alpha-D-glucosamine + Dolichyl phosphate <=> UMP + N-Acetyl-D-glucosaminyldiphosphodolichol (R05969, EC 2.7.8.15). Catalysed by UDP-N-acetylglucosamine--dolichyl-phosphate N-acetylglucosaminephosphotransferase: 109421022, 109428884.
2. N-Acetyl-D-glucosaminyldiphosphodolichol => N,N'-Chitobiosyldiphosphodolichol. UDP-N-acetyl-D-glucosamine + N-Acetyl-D-glucosaminyldiphosphodolichol <=> UDP + N,N'-Chitobiosyldiphosphodolichol (R05970, EC 2.4.1.141). Catalysed by beta-1,4-N-acetylglucosaminyltransferase: Alg13 (109430195), 109432186; beta-1,4-N-acetylglucosaminyltransferase: Alg14 (109432048).
3. N,N'-Chitobiosyldiphosphodolichol => (GlcNAc)2 (Man)1 (PP-Dol)1. GDP-D-mannose + N,N'-Chitobiosyldiphosphodolichol <=> GDP + G00003 (R05972, EC 2.4.1.142). Catalysed by beta-1,4-mannosyltransferase: 109427220, 115257312, Alg1 (115261429).
4. (GlcNAc)2 (Man)1 (PP-Dol)1 => (GlcNAc)2 (Man)2 (PP-Dol)1. GDP-D-mannose + G00003 <=> GDP + G00004 (R05973, EC 2.4.1.132). Catalysed by alpha-1,3/alpha-1,6-mannosyltransferase: Alg2 (109431792).
5. (GlcNAc)2 (Man)2 (PP-Dol)1 => (GlcNAc)2 (Man)3 (PP-Dol)1. GDP-D-mannose + G00004 <=> GDP + G00005 (R06238, EC 2.4.1.257). Catalysed by alpha-1,3/alpha-1,6-mannosyltransferase: Alg2.
6. (GlcNAc)2 (Man)3 (PP-Dol)1 => (GlcNAc)2 (Man)4 (PP-Dol)1. G00005 + GDP-D-mannose <=> G10526 + GDP (R06127, EC 2.4.1.131). Catalysed by alpha-1,2-mannosyltransferase: Alg11 (109407648).
7. (GlcNAc)2 (Man)4 (PP-Dol)1 => (GlcNAc)2 (Man)5 (PP-Dol)1. G10526 + GDP-D-mannose <=> G00006 + GDP (R06128, EC 2.4.1.131). Catalysed by alpha-1,2-mannosyltransferase: Alg11.
8. (GlcNAc)2 (Man)5 (PP-Dol)1 => (GlcNAc)2 (Man)6 (PP-Dol)1. Dolichyl phosphate D-mannose + G00006 <=> Dolichyl phosphate + G10595 (R06258, EC 2.4.1.258). Catalysed by alpha-1,3-mannosyltransferase: Alg3 (109415735).
9. (GlcNAc)2 (Man)6 (PP-Dol)1 => (GlcNAc)2 (Man)7 (PP-Dol)1. Dolichyl phosphate D-mannose + G10595 <=> Dolichyl phosphate + G10596 (R06259, EC 2.4.1.259). Catalysed by alpha-1,2-mannosyltransferase: 109416624, 109432833, Alg9 (115261554).
10. (GlcNAc)2 (Man)7 (PP-Dol)1 => (GlcNAc)2 (Man)8 (PP-Dol)1. Dolichyl phosphate D-mannose + G10596 <=> Dolichyl phosphate + G10597 (R06260, EC 2.4.1.260). Catalysed by alpha-1,6-mannosyltransferase: Alg12 (109428475), 115260009.
11. (GlcNAc)2 (Man)8 (PP-Dol)1 => (GlcNAc)2 (Man)9 (PP-Dol)1. Dolichyl phosphate D-mannose + G10597 <=> Dolichyl phosphate + G00007 (R06261, EC 2.4.1.261). Catalysed by alpha-1,2-mannosyltransferase: 109416624, 109432833, Alg9.
12. From the substrate of step 1: Dolichyl phosphate => Dolichyl beta-D-glucosyl phosphate. UDP-glucose + Dolichyl phosphate <=> UDP + Dolichyl beta-D-glucosyl phosphate (R01005, EC 2.4.1.117). Catalysed by dolichyl-phosphate beta-glucosyltransferase: wol (109417738).
13. Dolichyl beta-D-glucosyl phosphate + (GlcNAc)2 (Man)9 (PP-Dol)1 => (Glc)1 (GlcNAc)2 (Man)9 (PP-Dol)1. Dolichyl D-glucosyl phosphate + G00007 <=> Dolichyl phosphate + G10598 (R06262, EC 2.4.1.267). Catalysed by alpha-1,3-glucosyltransferase: gny (109402503).
14. (Glc)1 (GlcNAc)2 (Man)9 (PP-Dol)1 => (Glc)2 (GlcNAc)2 (Man)9 (PP-Dol)1. Dolichyl D-glucosyl phosphate + G10598 <=> Dolichyl phosphate + G10599 (R06263, EC 2.4.1.265). Catalysed by alpha-1,3-glucosyltransferase: xit (109399851), 115267053.
15. (Glc)2 (GlcNAc)2 (Man)9 (PP-Dol)1 => (Glc)3 (GlcNAc)2 (Man)9 (PP-Dol)1. Dolichyl D-glucosyl phosphate + G10599 <=> Dolichyl phosphate + G00008 (R06264, EC 2.4.1.256). Catalysed by alpha-1,2-glucosyltransferase: 109401118, 115260171.

N-glycan precursor trimming (module M00073, complete in this genome):
1. (Glc)3 (GlcNAc)2 (Man)9 (Asn)1 => (Glc)2 (GlcNAc)2 (Man)9 (Asn)1. H2O + G00009 <=> beta-D-Glucose + G00171 (R05979, EC 3.2.1.106). Catalysed by mannosyl-oligosaccharide glucosidase: GCS1 (109408217), 115254177.
2. (Glc)2 (GlcNAc)2 (Man)9 (Asn)1 => (Glc)1 (GlcNAc)2 (Man)9 (Asn)1. H2O + G00171 <=> D-Glucose + G00010 (R05980, EC 3.2.1.207). Catalysed by mannosyl-oligosaccharide alpha-1,3-glucosidase: 109427786, 115260715, 115267133, GCS2alpha (115267137).
3. (Glc)1 (GlcNAc)2 (Man)9 (Asn)1 => (GlcNAc)2 (Man)9 (Asn)1. H2O + G00010 <=> D-Glucose + G00011 (R05981, EC 3.2.1.207). Catalysed by mannosyl-oligosaccharide alpha-1,3-glucosidase: 109427786, 115260715, 115267133, GCS2alpha.
4. (GlcNAc)2 (Man)9 (Asn)1 => (GlcNAc)2 (Man)8 (Asn)1. H2O + G00011 <=> D-Mannose + G10694 (R06722, EC 3.2.1.209). Catalysed by endoplasmic reticulum Man9GlcNAc2 1,2-alpha-mannosidase: alpha-Man-Ib (109415549).
5. (GlcNAc)2 (Man)8 (Asn)1 => (GlcNAc)2 (Man)5 (Asn)1. G10694 + 3 H2O <=> G00012 + 3 D-Mannose (R12479, EC 3.2.1.113). Catalysed by mannosyl-oligosaccharide alpha-1,2-mannosidase: alpha-Man-Ia (109428360).

N-glycan biosynthesis, complex type (module M00075, partly present):
1. (GlcNAc)3 (Man)5 (Asn)1 => (GlcNAc)3 (Man)3 (Asn)1. G00013 + 2 H2O <=> G00014 + 2 alpha-D-Mannose (R05984, EC 3.2.1.114). Catalysed by alpha-mannosidase II: 109402419, alpha-Man-IIa (109405454).
2. (GlcNAc)3 (Man)3 (Asn)1 => (GlcNAc)4 (Man)3 (Asn)1. UDP-N-acetyl-D-glucosamine + G00014 <=> UDP + G00015 (R05985, EC 2.4.1.143). Catalysed by alpha-1,6-mannosyl-glycoprotein beta-1,2-N-acetylglucosaminyltransferase: Mgat2 (109421111), 115255943.
3. (GlcNAc)4 (Man)3 (Asn)1 => (GlcNAc)5 (Man)3 (Asn)1. UDP-N-acetyl-D-glucosamine + G00015 <=> UDP + G00019 (R05986, EC 2.4.1.144). Catalysed by beta-1,4-mannosyl-glycoprotein beta-1,4-N-acetylglucosaminyltransferase: 109421021, 109428872.
4. From the product of step 2: (GlcNAc)4 (Man)3 (Asn)1 => (GlcNAc)5 (Man)3 (Asn)1. UDP-N-acetyl-D-glucosamine + G00015 <=> UDP + G00020 (R05987, EC 2.4.1.145). Catalysed by alpha-1,3-mannosylglycoprotein beta-1,4-N-acetylglucosaminyltransferase A/B: Mgat4a (109414477), 109421368.
5. (GlcNAc)5 (Man)3 (Asn)1 => (GlcNAc)6 (Man)3 (Asn)1. Reaction R05991. No gene is listed for this step.
6. (GlcNAc)6 (Man)3 (Asn)1 => (GlcNAc)7 (Man)3 (Asn)1. Reaction R05992. No gene is listed for this step.
7. From the product of step 2: (GlcNAc)4 (Man)3 (Asn)1 => Core fucose. GDP-L-fucose + G00015 <=> GDP + Core fucose (R05988, EC 2.4.1.68). Catalysed by glycoprotein 6-alpha-L-fucosyltransferase: 109426335, FucT6 (115253517).
8. Core fucose => (Gal)2 (GlcNAc)4 (LFuc)1 (Man)3 (Asn)1. Reaction R05989. No gene is listed for this step.
9. (Gal)2 (GlcNAc)4 (LFuc)1 (Man)3 (Asn)1 => DS 3. Reaction R05990. No gene is listed for this step.

Further reactions:
  (Glc)3 (GlcNAc)2 (Man)9 (PP-Dol)1 + Protein asparagine => Dolichyl diphosphate + (Glc)3 (GlcNAc)2 (Man)9 (Asn)1. Protein asparagine + G00008 <=> Dolichyl diphosphate + G00009 (R05976, EC 2.4.99.18). Catalysed by dolichyl-diphosphooligosaccharide---protein glycosyltransferase subunit 4: 109621228; dolichyl-diphosphooligosaccharide---protein glycosyltransferase: Stt3A (109402222), Stt3B (109417026); dolichyl-diphosphooligosaccharide---protein glycosyltransferase subunit 1 (ribophorin I): 109420082; dolichyl-diphosphooligosaccharide---protein glycosyltransferase subunit 2 (ribophorin II): OstDelta (109423323); dolichyl-diphosphooligosaccharide---protein glycosyltransferase subunit DAD1/OST2: Dad1 (109421304); dolichyl-diphosphooligosaccharide---protein glycosyltransferase subunit DDOST/WBP1: 109402238, 115267212; dolichyl-diphosphooligosaccharide---protein glycosyltransferase subunit MAGT1/TUSC3: 109429374, 115260391; oligosaccharyltransferase complex subunit OSTC: 109421317, 109621801; transmembrane protein 258: kud (109402582); dolichyl-diphosphooligosaccharide--protein glycosyltransferase subunit KCP2: 109408493, 109424111.
  Dolichol => Dolichyl phosphate. CTP + Dolichol <=> CDP + Dolichyl phosphate (R01018, EC 2.7.1.108). Catalysed by dolichol kinase: Dolk (109404504), 115261509.
  GDP-mannose + Dolichyl phosphate => Dolichyl phosphate D-mannose. GDP-mannose + Dolichyl phosphate <=> GDP + Dolichyl phosphate D-mannose (R01009, EC 2.4.1.83). Catalysed by dolichol-phosphate mannosyltransferase: Dpm1 (109416254); dolichol-phosphate mannosyltransferase subunit 3: Dpm3 (109408289).
  (GlcNAc)2 (Man)5 (Asn)1 => (GlcNAc)3 (Man)5 (Asn)1. UDP-N-acetyl-D-glucosamine + G00012 <=> UDP + G00013 (R05983, EC 2.4.1.101). Catalysed by alpha-1,3-mannosyl-glycoprotein beta-1,2-N-acetylglucosaminyltransferase: 109399522.
  Polyprenol => Dolichol. Dolichol + NADP+ <=> Polyprenol + NADPH + H+ (R12299, EC 1.3.1.94). Catalysed by 3-oxo-5-alpha-steroid 4-dehydrogenase 3 / polyprenol reductase: 109622565.
  ditrans,polycis-Polyprenal => Dolichal. Dolichal + NADP+ <=> ditrans,polycis-Polyprenal + NADPH + H+ (R13444, EC 1.3.1.94). Catalysed by 3-oxo-5-alpha-steroid 4-dehydrogenase 3 / polyprenol reductase: 109622565.

Interactions and regulation (reference wiring, genes placed by orthology):
  Key: -> activation, -| inhibition, => induced expression, =| repressed expression, --- binding, -+- dissociation, ..> indirect effect, -/- lost interaction, ... state change.
  alpha-Man-Ib is linked to alpha-Man-Ia (relation type not given)
  alpha-Man-Ia is linked to 109399522 [MGAT1] (relation type not given)

Modules complete in this genome:
  N-glycan precursor biosynthesis (M00055)
  N-glycosylation by oligosaccharyltransferase (M00072)
  N-glycan precursor trimming (M00073)
